Biosynthesis of various plant secondary metabolites - Pseudomonas marincola
KEGG pathway pmao00999
Organism: Pseudomonas marincola (Prokaryotes > Bacteria > other Gammaproteobacteria > Pseudomonas)
Genes are placed on KEGG's reference pathway by orthology. The organism may not use every step.
Only part of this genome's gene assignments is listed here.
Class: Metabolism > Biosynthesis of other secondary metabolites

Reactions:
  L-Methionine => S-Adenosyl-L-methionine. Orthophosphate + Diphosphate + S-Adenosyl-L-methionine <=> ATP + L-Methionine + H2O (R00177, EC 2.5.1.6). Catalysed by S-adenosylmethionine synthetase: metK (PMYSY11_0484).
  3-Dehydroshikimate => 3,5-Dehydroshikimate. 3-Dehydroshikimate + NADP+ <=> 3,5-Dehydroshikimate + NADPH + H+ (R12885, EC 1.1.1.25). Catalysed by shikimate dehydrogenase: aroE (PMYSY11_0029).
